A KEGG organism pathway
Organism: Pseudomonas tritici (Prokaryotes > Bacteria > other Gammaproteobacteria > Pseudomonas)
Derived from the reference map by orthology, which does not show that the pathway is active here.

[Reactions]
  alpha-Aminopropiononitrile => Alanine. alpha-Aminopropiononitrile + 2 H2O <=> Alanine + Ammonia (R03542, EC 3.5.5.1). Catalysed by nitrilase: HU722_0013375, HU722_0014845.
  gamma-Amino-gamma-cyanobutanoate => Glutamate. gamma-Amino-gamma-cyanobutanoate + 2 H2O <=> Glutamate + Ammonia (R01887, EC 3.5.5.1). Catalysed by nitrilase: HU722_0013375, HU722_0014845.
  L-Asparagine => L-Aspartate. L-Asparagine + H2O <=> L-Aspartate + Ammonia (R00485, EC 3.5.1.1). Catalysed by L-asparaginase: HU722_0000480.
  3-Cyano-L-alanine => gamma-Glutamyl-beta-cyanoalanine. 3-Cyano-L-alanine + L-Glutamate <=> gamma-Glutamyl-beta-cyanoalanine + H2O (R03970, EC 2.3.2.2). Catalysed by gamma-glutamyltranspeptidase / glutathione hydrolase: ggt (HU722_0013960), HU722_0019135, ggt (HU722_0004710).
  3-Aminopropiononitrile => gamma-Glutamyl-beta-aminopropiononitrile. 3-Aminopropiononitrile + L-Glutamate <=> gamma-Glutamyl-beta-aminopropiononitrile + H2O (R03971, EC 2.3.2.2). Catalysed by gamma-glutamyltranspeptidase / glutathione hydrolase: ggt, HU722_0019135.
  Dhurrin => (S)-4-Hydroxymandelonitrile. Dhurrin + H2O <=> (S)-4-Hydroxymandelonitrile + beta-D-Glucose (R10035, EC 3.2.1.21). Catalysed by beta-glucosidase: HU722_0019100, bglX (HU722_0008030).
  Glycine <=> L-Serine. 5,10-Methylenetetrahydrofolate + Glycine + H2O <=> Tetrahydrofolate + L-Serine (R00945, EC 2.1.2.1). Catalysed by glycine hydroxymethyltransferase: HU722_0019685, HU722_0019715, HU722_0025585, HU722_0027255.
  Prunasin => Mandelonitrile. Prunasin + H2O <=> Mandelonitrile + D-Glucose (R02558, EC 3.2.1.21). Catalysed by beta-glucosidase: HU722_0019100, bglX.
  Amygdalin => Prunasin. Prunasin + D-Glucose <=> Amygdalin + H2O (R02985, EC 3.2.1.21). Catalysed by beta-glucosidase: HU722_0019100, bglX.
  Lotaustralin => (2R)-2-Hydroxy-2-methylbutanenitrile. Lotaustralin + H2O <=> (2R)-2-Hydroxy-2-methylbutanenitrile + beta-D-Glucose (R10039, EC 3.2.1.21). Catalysed by beta-glucosidase: HU722_0019100, bglX.
  Linamarin => Acetone cyanohydrin. Linamarin + H2O <=> Acetone cyanohydrin + beta-D-Glucose (R10040, EC 3.2.1.21). Catalysed by beta-glucosidase: HU722_0019100, bglX.

Name of this pathway: Cyanoamino acid metabolism - Pseudomonas tritici
KEGG pathway ptrt00460
Class: Metabolism > Metabolism of other amino acids
